# Sec31b
Organism: Mus musculus (translated from human by orthology)
Identifier: Q3TZ89
Protein name: Protein transport protein Sec31B

Regulation collected from pathway and interaction resources:
1. Klhl12 (Kelch-like protein 12) activates Sec31b [SIGNOR; PMID 22358839]
2. Foxp3 (Forkhead box protein P3) regulates transcription of Sec31b [HTRIdb; PMID 20554955]